# Lysosome - Chryseobacterium bernardetii
KEGG pathway cben04142
Organism: Chryseobacterium bernardetii (Prokaryotes > Bacteria > Bacteroidota > Chryseobacterium)
Genes are placed on KEGG's reference pathway by orthology. The organism may not use every step.
Class: Cellular Processes > Transport and catabolism

[Genes]
EG339_16555: glucosylceramidase [K01201; EC 3.2.1.45]
EG339_16570: glycosyl hydrolase [K01201; EC 3.2.1.45]
EG339_16350: alpha-L-fucosidase [K01206; EC 3.2.1.51]
EG339_13940: beta-N-acetylhexosaminidase [K12373; EC 3.2.1.52]
EG339_13960: glycoside hydrolase family 2 protein [K01192; EC 3.2.1.25]
EG339_13945: twin-arginine translocation signal domain-containing protein [K01444; EC 3.5.1.26]
gldJ (EG339_22710): gliding motility lipoprotein GldJ [K13444; EC 1.8.3.7]
